# Fanconi anemia pathway - Halopiger xanaduensis
KEGG pathway hxa03460
Organism: Halopiger xanaduensis (Prokaryotes > Archaea > Methanobacteriota > Halopiger)
The steps and any description are KEGG's general ones. This genome's genes are matched to them by orthology.
Class: Genetic Information Processing > Replication and repair

Genes:
  Halxa_1783: nucleic acid binding OB-fold tRNA/helicase-type [K07466]
  Halxa_2209: helix-hairpin-helix motif protein [K10848; EC 3.1.-.-]
